Phenylalanine metabolism - Methylobacterium radiotolerans
KEGG pathway mrd00360
Organism: Methylobacterium radiotolerans (Prokaryotes > Bacteria > Alphaproteobacteria > Methylobacterium)
Genes are placed on KEGG's reference pathway by orthology. The organism may not use every step.
Class: Metabolism > Amino acid metabolism

Reactions:
* trans-Cinnamate => cis-3-(3-Carboxyethenyl)-3,5-cyclohexadiene-1,2-diol. trans-Cinnamate + Oxygen + NADH + H+ <=> cis-3-(3-Carboxyethenyl)-3,5-cyclohexadiene-1,2-diol + NAD+ (R06783, EC 1.14.12.19). Catalysed by 3-phenylpropionate/trans-cinnamate dioxygenase ferredoxin reductase component: Mrad2831_3561.
* 5-Carboxy-2-pentenoyl-CoA => (3S)-3-Hydroxyadipyl-CoA. 5-Carboxy-2-pentenoyl-CoA + H2O <=> (3S)-3-Hydroxyadipyl-CoA (R06942, EC 4.2.1.17). Catalysed by enoyl-CoA hydratase: Mrad2831_3781.
* (3S)-3-Hydroxyadipyl-CoA => 3-Oxoadipyl-CoA. (3S)-3-Hydroxyadipyl-CoA + NAD+ <=> 3-Oxoadipyl-CoA + NADH + H+ (R06941, EC 1.1.1.157). Catalysed by 3-hydroxybutyryl-CoA dehydrogenase: Mrad2831_1939, Mrad2831_2962.
* Phenylpropanoate => cis-3-(Carboxy-ethyl)-3,5-cyclo-hexadiene-1,2-diol. Phenylpropanoate + Oxygen + NADH + H+ <=> cis-3-(Carboxy-ethyl)-3,5-cyclo-hexadiene-1,2-diol + NAD+ (R06782, EC 1.14.12.19). Catalysed by 3-phenylpropionate/trans-cinnamate dioxygenase ferredoxin reductase component: Mrad2831_3561.
* Phenyllactate <=> Phenylpyruvate. Phenyllactate + NAD+ <=> Phenylpyruvate + NADH + H+ (R01370, EC 1.1.1.237). Catalysed by hydroxycarboxylate dehydrogenase B: Mrad2831_3061.
* Phenylpyruvate <=> L-Phenylalanine. L-Phenylalanine + 2-Oxoglutarate <=> Phenylpyruvate + L-Glutamate (R00694, EC 2.6.1.1, 2.6.1.57, 2.6.1.9). Catalysed by aspartate aminotransferase: Mrad2831_1791; histidinol-phosphate aminotransferase: Mrad2831_1875; aromatic-amino-acid transaminase: Mrad2831_3404.
* D-Phenylalanine => Phenylpyruvate. D-Phenylalanine + H2O + Quinone <=> Phenylpyruvate + Ammonia + Hydroquinone (R01374, EC 1.4.5.1). Catalysed by D-amino-acid dehydrogenase: Mrad2831_1542, Mrad2831_4821.
* D-Phenylalanine <=> Phenylpyruvate. D-Phenylalanine + 2-Oxoglutarate <=> Phenylpyruvate + D-Glutamate (R01582, EC 2.6.1.21). Catalysed by D-alanine transaminase: Mrad2831_5636.
* 2-Phenylacetamide => Phenylacetic acid. 2-Phenylacetamide + H2O <=> Phenylacetic acid + Ammonia (R02540, EC 3.5.1.4). Catalysed by amidase: Mrad2831_0230, Mrad2831_0894, Mrad2831_5322, Mrad2831_5504.
* L-Phenylalanine => 2-Phenylacetamide. L-Phenylalanine + Oxygen <=> 2-Phenylacetamide + CO2 (R00698, EC 1.11.1.21). Catalysed by catalase-peroxidase: Mrad2831_4830.
* Phenethylamine <=> Phenylacetaldehyde. Phenethylamine + Oxygen + H2O <=> Phenylacetaldehyde + Ammonia + Hydrogen peroxide (R02613, EC 1.4.3.4). Catalysed by monoamine oxidase: Mrad2831_0785, Mrad2831_1384, Mrad2831_5276.
* Phenyllactate <=> Phenylpyruvate. Phenyllactate + NADP+ <=> Phenylpyruvate + NADPH + H+ (R01371, EC 1.1.1.237). Catalysed by hydroxycarboxylate dehydrogenase B: Mrad2831_3061.
